# KEGG_BETAINE-ALDEHYDE_DEHYDROGENASE

Organism: Populus trichocarpa
Source: PlantGSEA

betaine-aldehyde dehydrogenase

Genes (2):
Potri.015G070600, Potri.012G075600
